Type III secretion system in Chitinolyticbacter meiyuanensis SYBC-H1

Genome GCF_008033135.1 (Betaproteobacteria); 7 of 37 orthologous groups present.

- FlgN, Flagellar biosynthesis/type III secretory pathway chaperone FlgN (COG3418): FLM21_RS14680 (WP_148716287.1, 161 aa)
- MltE, Lytic murein transglycosylase or regulatory protein (may contain LysM/invasin domain), includes type III secretion system proteins IagB/IpgF/YsaH (COG0741): FLM21_RS03035 (WP_187360059.1, 630 aa), FLM21_RS07665 (WP_148715008.1, 205 aa), FLM21_RS13055 (WP_148715986.1, 517 aa)
- SctG, Type III secretion system pilotin YscW/InvH/MxiM, SctG/YbaY family (COG3126): FLM21_RS09015 (WP_148715253.1, 318 aa)
- SctL, Flagellar biosynthesis/Type III secretion system stator protein FliH/YscL/OrgB/HrpE, SctL family (COG1317): FLM21_RS14265 (WP_148716210.1, 284 aa)
- SctN, Flagellar biosynthesis/Type III secretion system ATPase FliI/YscN/InvC/EscN, SctN family (COG1157): FLM21_RS14260 (WP_148716209.1, 466 aa)
- SctQ, Flagellar biosynthesis/Type III secretion system protein FliN/YscQ/SpaO/HrcQ, SctQ family (COG1886): FLM21_RS06925 (WP_222846788.1, 150 aa)
- YlqH, Type III secretion system substrate exporter, FlhB-like (COG2257): FLM21_RS12475 (WP_148715873.1, 114 aa)
Not found in this genome: LcrH (COG6021), LcrQ (COG6030), SctA (COG6009), SctB (COG6010), SctD (COG6011), SctE (COG5613), SctF (COG6012), SctI (COG6013), SctJ (COG4669), SctK (COG6014), SctO (COG6015), SctP (COG6016), SctR (COG4790), SctS (COG4794), SctT (COG4791), SctU (COG4792), SctV (COG4789), SctW (COG6017), SycN (COG6023), TyeA (COG6024), YopE (COG6025), YopH (COG5599), YopM (COG4886), YopP (COG6026), YopR (COG6028), YopT (COG6029), YscB (COG6020), YscE (COG6019), YscG (COG6018), YscX (COG6022)
